Organism: Cyanidioschyzon merolae
Source: MapMan bin assignment (Mercator4 X4, Ensembl Plants 39)

PRMT1 methylase (1):
- CYME_CMD031C (probable arginine methyltransferase)

MapMan bin: Chromatin organisation > histone modifications > histone arginine methylation
Identifier: 12.3.4
Parent bin: Chromatin organisation > histone modifications
Child terms with annotated genes: Chromatin organisation > histone modifications > histone arginine methylation > PRMT1 histone methylase (1)
